Tricarboxylic acid cycle in Rathayibacter oskolensis

Class: Carbohydrate metabolism. Proteins placed by automatic annotation (unreviewed entries).

Sub-pathway: succinyl-CoA from 2-oxoglutarate (dehydrogenase route)
Step 1 of 1: dihydrolipoyllysine-residue succinyltransferase (EC 2.3.1.61); oxoglutarate dehydrogenase (succinyl-transferring) (EC 1.2.4.2). Genes: SAMN06295885_0892 (A0A1X7N9B5)
  N(6)-[(R)-dihydrolipoyl]-L-lysyl-[protein] + succinyl-CoA = N(6)-[(R)-S(8)-succinyldihydrolipoyl]-L-lysyl-[protein] + CoA [RHEA:15213]
  N(6)-[(R)-lipoyl]-L-lysyl-[protein] + 2-oxoglutarate + H(+) = N(6)-[(R)-S(8)-succinyldihydrolipoyl]-L-lysyl-[protein] + CO2 [RHEA:12188]

Sub-pathway: succinate from succinyl-CoA (ligase route)
Step 1 of 1: succinate--CoA ligase (ADP-forming) (EC 6.2.1.5); succinate--CoA ligase (GDP-forming) (EC 6.2.1.4). Genes: sucD (SAMN06295885_0593, A0A1X7N3T0), sucC (SAMN06295885_0592, A0A1X7N439)
  succinate + ATP + CoA = succinyl-CoA + ADP + phosphate [RHEA:17661]
  GTP + succinate + CoA = succinyl-CoA + GDP + phosphate [RHEA:22120]

Sub-pathway: fumarate from succinate (eukaryal route)
Step 1 of 1: succinate dehydrogenase (EC 1.3.5.1). Genes: SAMN06295885_0801 (A0A1X7N6G4)
  a quinone + succinate = fumarate + a quinol [RHEA:40523]

Sub-pathway: (S)-malate from fumarate
Step 1 of 1: fumarate hydratase (EC 4.2.1.2). Genes: fumC (SAMN06295885_0942, A0A1X7NBQ4)
  (S)-malate = fumarate + H2O [RHEA:12460]

Sub-pathway: oxaloacetate from (S)-malate (quinone route)
Step 1 of 1: malate dehydrogenase (quinone) (EC 1.1.5.4). Genes: mqo (SAMN06295885_2678, A0A1X7P7J3)
  (S)-malate + a quinone = a quinol + oxaloacetate [RHEA:46012]

Sub-pathway: isocitrate from oxaloacetate
Step 1 of 2: citrate synthase (unknown stereospecificity) (EC 2.3.3.16); citrate (Si)-synthase (EC 2.3.3.1). Genes: SAMN06295885_0990 (A0A1X7NA38), SAMN06295885_1363 (A0A1X7NIA8)
  oxaloacetate + acetyl-CoA + H2O = citrate + CoA + H(+) [RHEA:16845]
Step 2 of 2: aconitate hydratase (EC 4.2.1.3). Genes: SAMN06295885_1436 (A0A1X7NJ94)
  citrate = D-threo-isocitrate [RHEA:10336]
